One subsystem of EMBL GEMs Pseudoxanthomonas suwonensis J1, a genome-scale metabolic model of Pseudoxanthomonas suwonensis J1: 3 reactions and 1 gene.
The model file names no subsystems; reactions are grouped by the subsystem or pathway that their identifiers have in BiGG, VMH, KEGG or MetaCyc, so a group may be only a fragment of its pathway.

reaction | equation | compartment | EC | gene rule | PMID
Fatty acid  CoA ligase  hexadecanoate | ATP + CoA + Hexadecanoate (n-C16:0) -> AMP + Palmitoyl-CoA (n-C16:0CoA) + Diphosphate | cytosol | 6.2.1.3 | WP_052633965.1 | -
Fatty acid  CoA ligase  hexadecenoate | ATP + CoA + Hexadecenoate (n-C16:1) -> AMP + Hexadecenoyl-CoA (n-C16:1CoA) + Diphosphate | cytosol | - | WP_052633965.1 | -
Fatty acid  CoA ligase  octadecenoate | ATP + CoA + Octadecenoate (n-C18:1) -> AMP + Octadecenoyl-CoA (n-C18:1CoA) + Diphosphate | cytosol | - | WP_052633965.1 | -

Subsystem: Fatty acid activation